superpathway of phospholipid biosynthesis II (plants)

Organism: Saccharum spontaneum
Source: WildsugarcaneCyc enzyme list, placed on PMN pathways by enzyme name (computationally predicted pathway/genome database)

Identifier: PHOSLIPSYN2-PWY
Synonyms: phosphoglyceride biosynthesis
Pathway class: Phospholipid Biosynthesis
Evidence in the reference record: author statement

Summary (from the reference record of this pathway):
Phospholipids are the major structural components of biological membranes. Some phospholipids (i.e. phosphatidylinositol) also serve as important lipid-signaling molecules. In plants, phospholipids predominate extra-chloroplast membranes including the plasma membrane, mitochondria membrane, endoplasmic reticulum, and microsomal membrane, with phosphatidylcholine and phosphatidylethanolamine being the major constituents. On the other hand, glycolipids predominate chloroplast envolope and thylakoid membranes. Phosphatidylglycerol is the only phospholipid found in chloroplast thylakoids, and is critical for the structural and functional integrity of the thylakoid membranes. Phospholipids are mostly synthesized in the endoplasmic reticulum membrane. Once synthesized, they are transported to other phospholipid containing membranes. However, genetic and biochemical evidence has demonstrated that phosphatidylglycerol can be synthesized in the plastids[PMID 16774646]. In addition, mitochondria also contain enzymes for phospholipid synthesis, thus we cannot rule out the possibility that phospholipids can be synthesized there.

Steps:
[CDP-diacylglycerol biosynthesis I]
1. glycerone phosphate + NAD(P)H + H+ => sn-glycerol 3-phosphate + NAD(P)+ (EC 1.1.1.94; GLYC3PDEHYDROGBIOSYN-RXN)
   no enzyme is linked to this step in the database
2. an acyl-CoA + sn-glycerol 3-phosphate => a 2-lysophosphatidate + coenzyme A (EC 2.3.1.15; RXN-1381)
   enzyme: acyl-CoA:sn-glycerol-3-phosphate 1-O-acyltransferase, encoded by SSPON.01G0015340-2C, SSPON.01G0044770-2C, SSPON.03G0010710-1A, SSPON.01G0003820-3D, SSPON.03G0015670-1A, SSPON.04G0021260-3D, SSPON.03G0017620-1A, SSPON.01G0015340-3D, SSPON.01G0044770-3D, SSPON.01G0061330-1D, SSPON.01G0061330-1P, SSPON.01G0047930-2D, SSPON.01G0003820-2B, SSPON.02G0006470-1A, SSPON.03G0010710-2B, SSPON.06G0018610-4D, SSPON.07G0004000-1A, SSPON.07G0006430-1A, SSPON.03G0015670-2B, SSPON.01G0041270-1B, SSPON.03G0017620-2B, SSPON.01G0044770-1B, SSPON.07G0004000-2B, SSPON.07G0006430-2B, SSPON.02G0028700-1A, SSPON.07G0023290-1B, SSPON.07G0023390-1B, SSPON.01G0047930-1T, SSPON.07G0023390-2C, SSPON.02G0035310-1B, SSPON.01G0044770-1P, SSPON.07G0004000-3D, SSPON.07G0006430-3D, SSPON.03G0015670-3C, SSPON.03G0017620-3C, SSPON.02G0028700-2B, SSPON.02G0043830-1B, SSPON.02G0043850-1B, SSPON.06G0018610-1A, SSPON.02G0035310-2C, SSPON.06G0024220-1B, SSPON.06G0018610-2B, SSPON.06G0024220-2C, SSPON.06G0018610-3C, SSPON.01G0003820-1A, SSPON.02G0006470-2D, SSPON.02G0035310-1P, SSPON.02G0035310-3D, SSPON.01G0015340-1A, SSPON.02G0028700-1T, SSPON.02G0028700-3D
3. an acyl-CoA + a 2-lysophosphatidate => a phosphatidate + coenzyme A (EC 2.3.1.51; RXN-1623)
   enzyme: acyl-CoA:1-acyl-sn-glycerol-3-phosphate 2-O-acyltransferase, encoded by SSPON.02G0054830-2D, SSPON.02G0059910-1D, SSPON.03G0005310-1A, SSPON.03G0005310-1P, SSPON.01G0044190-2C, SSPON.05G0003040-1A, SSPON.01G0044190-3D, SSPON.03G0005310-2B, SSPON.02G0009930-1A, SSPON.06G0017590-2D, SSPON.05G0003040-2B, SSPON.07G0004710-1A, SSPON.01G0044190-1B, SSPON.07G0004710-1P, SSPON.07G0004710-2B, SSPON.07G0004710-3C, SSPON.02G0009930-2B, SSPON.07G0004710-4D, SSPON.07G0035630-1D, SSPON.06G0017590-1A, SSPON.03G0005310-3D, SSPON.02G0009930-3C, SSPON.06G0031770-1C, SSPON.02G0054830-1C, SSPON.02G0009930-4D
4. CTP + a phosphatidate + H+ => a CDP-diacylglycerol + diphosphate (EC 2.7.7.41; CDPDIGLYSYN-RXN)
   enzyme: CTP:phosphatidate cytidyltransferase, encoded by SSPON.04G0037770-1D, SSPON.03G0020340-1A, SSPON.06G0015260-3D, SSPON.02G0016730-1A, SSPON.03G0020340-2B, SSPON.02G0016730-2B, SSPON.03G0020340-3C, SSPON.06G0015260-1A, SSPON.02G0016730-3C, SSPON.06G0015260-2C, SSPON.02G0016730-4D
[phosphatidylglycerol biosynthesis II (non-plastidic)]
5. a CDP-diacylglycerol + sn-glycerol 3-phosphate => CMP + a phosphatidylglycerophosphate + H+ (EC 2.7.8.5; PHOSPHAGLYPSYN-RXN)
   enzyme: phosphatidylglycerophosphate synthase, encoded by SSPON.03G0040530-1C
6. a phosphatidylglycerophosphate + H2O => a phosphatidylglycerol + phosphate (EC 3.1.3.27; PGPPHOSPHA-RXN)
   enzyme: phosphatidylglycerophosphatase, encoded by SSPON.03G0045710-1D
[CDP-diacylglycerol biosynthesis II]
7. an acyl-[acyl-carrier protein] + sn-glycerol 3-phosphate => a 2-lysophosphatidate + a soluble [acyl-carrier protein] (EC 2.3.1.15; RXN-10462)
   enzyme: acyl-acp:sn-glycerol-3-phosphate 1-O-acyltransferase, encoded by SSPON.01G0015340-2C, SSPON.01G0044770-2C, SSPON.03G0010710-1A, SSPON.01G0003820-3D, SSPON.03G0015670-1A, SSPON.04G0021260-3D, SSPON.03G0017620-1A, SSPON.01G0015340-3D, SSPON.01G0044770-3D, SSPON.01G0061330-1D, SSPON.01G0061330-1P, SSPON.01G0047930-2D, SSPON.01G0003820-2B, SSPON.02G0006470-1A, SSPON.03G0010710-2B, SSPON.06G0018610-4D, SSPON.07G0004000-1A, SSPON.07G0006430-1A, SSPON.03G0015670-2B, SSPON.01G0041270-1B, SSPON.03G0017620-2B, SSPON.01G0044770-1B, SSPON.07G0004000-2B, SSPON.07G0006430-2B, SSPON.02G0028700-1A, SSPON.07G0023290-1B, SSPON.07G0023390-1B, SSPON.01G0047930-1T, SSPON.07G0023390-2C, SSPON.02G0035310-1B, SSPON.01G0044770-1P, SSPON.07G0004000-3D, SSPON.07G0006430-3D, SSPON.03G0015670-3C, SSPON.03G0017620-3C, SSPON.02G0028700-2B, SSPON.02G0043830-1B, SSPON.02G0043850-1B, SSPON.06G0018610-1A, SSPON.02G0035310-2C, SSPON.06G0024220-1B, SSPON.06G0018610-2B, SSPON.06G0024220-2C, SSPON.06G0018610-3C, SSPON.01G0003820-1A, SSPON.02G0006470-2D, SSPON.02G0035310-1P, SSPON.02G0035310-3D, SSPON.01G0015340-1A, SSPON.02G0028700-1T, SSPON.02G0028700-3D
   follows step 1
8. a 2-lysophosphatidate + an acyl-[acyl-carrier protein] => a phosphatidate + a soluble [acyl-carrier protein] (EC 2.3.1.51; 1-ACYLGLYCEROL-3-P-ACYLTRANSFER-RXN)
   no enzyme is linked to this step in the database
[phosphatidylethanolamine biosynthesis II]
9. H+ + L-serine => ethanolamine + CO2 (EC 4.1.1; RXN-5641)
   no enzyme is linked to this step in the database
10. ethanolamine + ATP => H+ + O-phosphoethanolamine + ADP (EC 2.7.1.82; ETHANOLAMINE-KINASE-RXN)
   enzyme: ethanolamine kinase, encoded by SSPON.03G0007680-1A, SSPON.03G0007680-1P, SSPON.03G0022300-1A, SSPON.03G0007680-2B, SSPON.02G0013980-1A, SSPON.03G0007680-2P, SSPON.03G0022300-2B, SSPON.03G0007680-3P, SSPON.03G0022300-3C, SSPON.03G0007680-3D, SSPON.03G0045820-1D, SSPON.02G0013980-2C, SSPON.02G0013980-3D
11. H+ + O-phosphoethanolamine + CTP => CDP-ethanolamine + diphosphate (EC 2.7.7.14; 2.7.7.14-RXN)
   enzyme: ethanolamine-phosphate cytidylyltransferase, encoded by SSPON.05G0020790-1A, SSPON.05G0020790-2B, SSPON.05G0020790-1P, SSPON.05G0020790-3C, SSPON.05G0020790-4D, SSPON.06G0008950-1A, SSPON.06G0008950-2B, SSPON.06G0008950-3C, SSPON.06G0008950-4D
12. a 1,2-diacyl-sn-glycerol + CDP-ethanolamine => a phosphatidylethanolamine + CMP + H+ (EC 2.7.8.1; ETHANOLAMINEPHOSPHOTRANSFERASE-RXN)
   enzyme: 1,2-diacyl-sn-glycerol ethanolaminephosphotransferase, encoded by SSPON.08G0012230-2B, SSPON.08G0012230-3C, SSPON.08G0012230-4D, SSPON.04G0020130-1P
[phosphatidylserine and phosphatidylethanolamine biosynthesis I]
13. a CDP-diacylglycerol + L-serine => CMP + a phosphatidylserine + H+ (EC 2.7.8.8; PHOSPHASERSYN-RXN)
   enzyme: phosphatidylserine synthase, encoded by SSPON.01G0054050-1C, SSPON.03G0018990-1A, SSPON.06G0014730-3D, SSPON.03G0018990-2B, SSPON.07G0021900-1B, SSPON.07G0002550-3C, SSPON.07G0030270-1C, SSPON.03G0018990-3C, SSPON.06G0014730-2B, SSPON.01G0015770-1A
14. a phosphatidylserine + H+ => a phosphatidylethanolamine + CO2 (EC 4.1.1.65; PHOSPHASERDECARB-RXN)
   enzyme: phosphatidylserine decarboxylase, encoded by SSPON.01G0057220-1D, SSPON.03G0037960-1C, SSPON.03G0037960-1P, SSPON.03G0037960-2D
[phosphatidylcholine biosynthesis I]
15. choline + ATP => H+ + phosphocholine + ADP (EC 2.7.1.32; CHOLINE-KINASE-RXN)
   enzyme: choline kinase, encoded by SSPON.03G0007680-1A, SSPON.03G0007680-1P, SSPON.03G0007680-2B, SSPON.03G0007680-3D, SSPON.03G0045820-1D
16. H+ + phosphocholine + CTP => CDP-choline + diphosphate (EC 2.7.7.15; 2.7.7.15-RXN)
   enzyme: CTP:phosphocholine cytidylyltransferase, encoded by SSPON.01G0053860-1C, SSPON.04G0017280-3D, SSPON.01G0015460-3D, SSPON.01G0015460-2B, SSPON.06G0010770-1A, SSPON.06G0023560-1B, SSPON.06G0010770-2D, SSPON.04G0017280-1A, SSPON.01G0015460-1A, SSPON.04G0017280-2B
17. a 1,2-diacyl-sn-glycerol + CDP-choline => a phosphatidylcholine + CMP + H+ (EC 2.7.8.2; RXN-5781)
   enzyme: diacylglycerol cholinephosphotransferase, encoded by SSPON.04G0020130-2C, SSPON.04G0020130-3D, SSPON.08G0006160-1A, SSPON.08G0006160-1T, SSPON.08G0012230-1A, SSPON.08G0006160-2B, SSPON.08G0012230-2B, SSPON.08G0012230-3C, SSPON.08G0006160-3D, SSPON.08G0012230-4D, SSPON.04G0020130-1A, SSPON.04G0020130-1P
[phosphatidylcholine biosynthesis II]
18. S-adenosyl-L-methionine + O-phosphoethanolamine => H+ + S-adenosyl-L-homocysteine + N-methylethanolamine phosphate (EC 2.1.1.103; 2.1.1.103-RXN)
   enzyme: phosphoethanolamine N-methyltransferase, encoded by SSPON.03G0002780-1A, SSPON.01G0019420-3C, SSPON.03G0008370-1A, SSPON.03G0008380-1A, SSPON.03G0008370-2B, SSPON.07G0009090-1A, SSPON.01G0019420-2B, SSPON.07G0009090-2B, SSPON.07G0009090-3C, SSPON.03G0008370-3C, SSPON.03G0008380-2C, SSPON.03G0008370-2P, SSPON.07G0009090-4D, SSPON.08G0018260-1B, SSPON.03G0008370-1P, SSPON.03G0008370-4D, SSPON.04G0017880-2P, SSPON.01G0019420-1A, SSPON.01G0019420-1T
19. S-adenosyl-L-methionine + N-methylethanolamine phosphate => H+ + N-dimethylethanolamine phosphate + S-adenosyl-L-homocysteine (EC 2.1.1.103; RXN-5642)
   no enzyme is linked to this step in the database
20. S-adenosyl-L-methionine + N-dimethylethanolamine phosphate => H+ + phosphocholine + S-adenosyl-L-homocysteine (EC 2.1.1.103; RXN-5643)
   no enzyme is linked to this step in the database
[phosphatidylcholine biosynthesis III]
21. H+ + N-methylethanolamine phosphate + CTP => CDP-N-methylethanolamine + diphosphate (EC 2.7.7.57; 2.7.7.57-RXN)
   no enzyme is linked to this step in the database
   follows step 18
22. CDP-N-methylethanolamine + a 1,2-diacyl-sn-glycerol => a phosphatidyl-N-methylethanolamine + CMP + H+ (EC 2.7.8; RXN4FS-1)
   no enzyme is linked to this step in the database
23. S-adenosyl-L-methionine + a phosphatidyl-N-methylethanolamine => a phosphatidyl-N-dimethylethanolamine + H+ + S-adenosyl-L-homocysteine (EC 2.1.1.71; 2.1.1.71-RXN)
   enzyme: phosphatidyl-N-methylethanolamine N-methyltransferase, encoded by SSPON.04G0008440-3D, SSPON.04G0008440-1A, SSPON.04G0008440-1P, SSPON.04G0008440-2B
24. S-adenosyl-L-methionine + a phosphatidyl-N-dimethylethanolamine => a phosphatidylcholine + S-adenosyl-L-homocysteine + H+ (EC 2.1.1.71; RXN4FS-2)
   no enzyme is linked to this step in the database
[phosphatidylcholine biosynthesis IV]
25. H+ + N-dimethylethanolamine phosphate + CTP => CDP-N-dimethylethanolamine + diphosphate (EC 2.7.7; RXN4FS-3)
   no enzyme is linked to this step in the database
   follows step 19
26. CDP-N-dimethylethanolamine + a 1,2-diacyl-sn-glycerol => a phosphatidyl-N-dimethylethanolamine + CMP + H+ (EC 2.7.8; RXN4FS-4)
   no enzyme is linked to this step in the database
27. a phosphatidylethanolamine + L-serine <=> a phosphatidylserine + ethanolamine (EC 2.7.8.29; RXN-1382)
   no enzyme is linked to this step in the database
28. a CDP-diacylglycerol + myo-inositol => a 1-phosphatidyl-1D-myo-inositol + CMP + H+ (EC 2.7.8.11; 2.7.8.11-RXN)
   enzyme: phosphatidylinositol synthase, encoded by SSPON.05G0026110-1B, SSPON.05G0026110-2C, SSPON.05G0026110-3D, SSPON.08G0000040-2C

Genes (174): SSPON.01G0015340-2C, SSPON.01G0044770-2C, SSPON.03G0010710-1A, SSPON.01G0003820-3D, SSPON.03G0015670-1A, SSPON.04G0021260-3D, SSPON.03G0017620-1A, SSPON.01G0015340-3D, SSPON.01G0044770-3D, SSPON.01G0061330-1D, SSPON.01G0061330-1P, SSPON.01G0047930-2D, SSPON.01G0003820-2B, SSPON.02G0006470-1A, SSPON.03G0010710-2B, SSPON.06G0018610-4D, SSPON.07G0004000-1A, SSPON.07G0006430-1A, SSPON.03G0015670-2B, SSPON.01G0041270-1B, SSPON.03G0017620-2B, SSPON.01G0044770-1B, SSPON.07G0004000-2B, SSPON.07G0006430-2B, SSPON.02G0028700-1A, SSPON.07G0023290-1B, SSPON.07G0023390-1B, SSPON.01G0047930-1T, SSPON.07G0023390-2C, SSPON.02G0035310-1B, SSPON.01G0044770-1P, SSPON.07G0004000-3D, SSPON.07G0006430-3D, SSPON.03G0015670-3C, SSPON.03G0017620-3C, SSPON.02G0028700-2B, SSPON.02G0043830-1B, SSPON.02G0043850-1B, SSPON.06G0018610-1A, SSPON.02G0035310-2C, SSPON.06G0024220-1B, SSPON.06G0018610-2B, SSPON.06G0024220-2C, SSPON.06G0018610-3C, SSPON.01G0003820-1A, SSPON.02G0006470-2D, SSPON.02G0035310-1P, SSPON.02G0035310-3D, SSPON.01G0015340-1A, SSPON.02G0028700-1T, SSPON.02G0028700-3D, SSPON.02G0054830-2D, SSPON.02G0059910-1D, SSPON.03G0005310-1A, SSPON.03G0005310-1P, SSPON.01G0044190-2C, SSPON.05G0003040-1A, SSPON.01G0044190-3D, SSPON.03G0005310-2B, SSPON.02G0009930-1A, SSPON.06G0017590-2D, SSPON.05G0003040-2B, SSPON.07G0004710-1A, SSPON.01G0044190-1B, SSPON.07G0004710-1P, SSPON.07G0004710-2B, SSPON.07G0004710-3C, SSPON.02G0009930-2B, SSPON.07G0004710-4D, SSPON.07G0035630-1D, SSPON.06G0017590-1A, SSPON.03G0005310-3D, SSPON.02G0009930-3C, SSPON.06G0031770-1C, SSPON.02G0054830-1C, SSPON.02G0009930-4D, SSPON.04G0037770-1D, SSPON.03G0020340-1A, SSPON.06G0015260-3D, SSPON.02G0016730-1A, SSPON.03G0020340-2B, SSPON.02G0016730-2B, SSPON.03G0020340-3C, SSPON.06G0015260-1A, SSPON.02G0016730-3C, SSPON.06G0015260-2C, SSPON.02G0016730-4D, SSPON.03G0040530-1C, SSPON.03G0045710-1D, SSPON.03G0007680-1A, SSPON.03G0007680-1P, SSPON.03G0022300-1A, SSPON.03G0007680-2B, SSPON.02G0013980-1A, SSPON.03G0007680-2P, SSPON.03G0022300-2B, SSPON.03G0007680-3P, SSPON.03G0022300-3C, SSPON.03G0007680-3D, SSPON.03G0045820-1D, SSPON.02G0013980-2C, SSPON.02G0013980-3D, SSPON.05G0020790-1A, SSPON.05G0020790-2B, SSPON.05G0020790-1P, SSPON.05G0020790-3C, SSPON.05G0020790-4D, SSPON.06G0008950-1A, SSPON.06G0008950-2B, SSPON.06G0008950-3C, SSPON.06G0008950-4D, SSPON.08G0012230-2B, SSPON.08G0012230-3C, SSPON.08G0012230-4D, SSPON.04G0020130-1P, SSPON.01G0054050-1C, SSPON.03G0018990-1A, SSPON.06G0014730-3D, SSPON.03G0018990-2B, SSPON.07G0021900-1B, SSPON.07G0002550-3C, SSPON.07G0030270-1C, SSPON.03G0018990-3C, SSPON.06G0014730-2B, SSPON.01G0015770-1A, SSPON.01G0057220-1D, SSPON.03G0037960-1C, SSPON.03G0037960-1P, SSPON.03G0037960-2D, SSPON.01G0053860-1C, SSPON.04G0017280-3D, SSPON.01G0015460-3D, SSPON.01G0015460-2B, SSPON.06G0010770-1A, SSPON.06G0023560-1B, SSPON.06G0010770-2D, SSPON.04G0017280-1A, SSPON.01G0015460-1A, SSPON.04G0017280-2B, SSPON.04G0020130-2C, SSPON.04G0020130-3D, SSPON.08G0006160-1A, SSPON.08G0006160-1T, SSPON.08G0012230-1A, SSPON.08G0006160-2B, SSPON.08G0006160-3D, SSPON.04G0020130-1A, SSPON.03G0002780-1A, SSPON.01G0019420-3C, SSPON.03G0008370-1A, SSPON.03G0008380-1A, SSPON.03G0008370-2B, SSPON.07G0009090-1A, SSPON.01G0019420-2B, SSPON.07G0009090-2B, SSPON.07G0009090-3C, SSPON.03G0008370-3C, SSPON.03G0008380-2C, SSPON.03G0008370-2P, SSPON.07G0009090-4D, SSPON.08G0018260-1B, SSPON.03G0008370-1P, SSPON.03G0008370-4D, SSPON.04G0017880-2P, SSPON.01G0019420-1A, SSPON.01G0019420-1T, SSPON.04G0008440-3D, SSPON.04G0008440-1A, SSPON.04G0008440-1P, SSPON.04G0008440-2B, SSPON.05G0026110-1B, SSPON.05G0026110-2C, SSPON.05G0026110-3D, SSPON.08G0000040-2C
